Pathway: Virion - Ebolavirus, Lyssavirus and Morbillivirus - Polistes canadensis
KEGG pathway pcf03265
Organism: Polistes canadensis (Eukaryotes > Animals > Insects > Hymenoptera)
Projected from a reference pathway through KEGG orthologs, so not all of it need apply to this organism.
Class: Genetic Information Processing > Information processing in viruses

Genes:
  Fas2 (106785191): neural cell adhesion molecule [K06491]
  106788629: Niemann-Pick C1 protein-like [K12385]
  Npc1a (106789411): Niemann-Pick C1 protein isoform X1 [K12385]
  106789431: patched domain-containing protein 3-like [K12385]
